Organism: Neoroseomonas alkaliterrae. Proteins placed by automatic annotation (unreviewed entries).

Member: glucosamine-1-phosphate N-acetyltransferase (EC 2.3.1.157); UDP-N-acetylglucosamine diphosphorylase (EC 2.7.7.23). Genes: glmU (FHS88_002378, A0A840XNV0)
  alpha-D-glucosamine 1-phosphate + acetyl-CoA = N-acetyl-alpha-D-glucosamine 1-phosphate + CoA + H(+) [RHEA:13725]
  N-acetyl-alpha-D-glucosamine 1-phosphate + UTP + H(+) = UDP-N-acetyl-alpha-D-glucosamine + diphosphate [RHEA:13509]
Member: UDP-3-O-(3-hydroxymyristoyl)glucosamine N-acyltransferase (EC 2.3.1.191). Genes: lpxD (FHS88_001668, A0A840Y625)
  a UDP-3-O-[(3R)-3-hydroxyacyl]-alpha-D-glucosamine + a (3R)-hydroxyacyl-[ACP] = a UDP-2-N,3-O-bis[(3R)-3-hydroxyacyl]-alpha-D-glucosamine + holo-[ACP] + H(+) [RHEA:53836]
Member: lipid-A-disaccharide synthase (EC 2.4.1.182). Genes: lpxB (FHS88_003106, A0A840YAD9)
  a lipid X + a UDP-2-N,3-O-bis[(3R)-3-hydroxyacyl]-alpha-D-glucosamine = a lipid A disaccharide + UDP + H(+) [RHEA:67828]

Pathway: LPS lipid A biosynthesis (bacterial outer membrane biogenesis) in Neoroseomonas alkaliterrae.
